EMBL GEMs Bordetella avium 197N: Glycine and Serine Metabolism
Organism: Bordetella avium 197N
9 reactions and 12 genes.
The model file names no subsystems; reactions are grouped by the subsystem or pathway that their identifiers have in BiGG, VMH, KEGG or MetaCyc, so a group may be only a fragment of its pathway.

1. D-serine dehydrogenase (DSERDHr)
   Nicotinamide adenine dinucleotide phosphate + D-Serine <=> 2-Aminomalonate semialdehyde + H+ + Nicotinamide adenine dinucleotide phosphate - reduced  (cytosol)
   Genes: WP_039052204.1

2. L-serine dehydrogenase (LSERDHr), EC 1.1.1.276
   Nicotinamide adenine dinucleotide phosphate + L-Serine <=> 2-Aminomalonate semialdehyde + H+ + Nicotinamide adenine dinucleotide phosphate - reduced  (cytosol)
   Genes: WP_039052204.1

3. Glycerate kinase (GLYCK2), EC 2.7.1.31
   ATP + (R)-Glycerate => D-Glycerate 2-phosphate + ADP + H+  (cytosol)
   Genes: WP_039051460.1

4. Phosphoglycerate dehydrogenase (PGCD), EC 1.1.1.95
   3-Phospho-D-glycerate + Nicotinamide adenine dinucleotide => 3-Phosphohydroxypyruvate + H+ + Nicotinamide adenine dinucleotide - reduced  (cytosol)
   Genes: WP_012416368.1 or serA or WP_012418865.1

5. Phosphoserine transaminase (PSERT), EC 2.6.1.52
   3-Phosphohydroxypyruvate + L-Glutamate => 2-Oxoglutarate + O-Phospho-L-serine  (cytosol)
   Genes: serC

6. Phosphoserine phosphatase (L-serine) (PSP_L), EC 3.1.3.3
   H2O + O-Phospho-L-serine => Phosphate + L-Serine  (cytosol)
   Genes: U0029_RS13855 or WP_012416746.1

7. Glycine hydroxymethyltransferase, reversible (GHMT2r), EC 2.1.2.1
   L-Serine + 5,6,7,8-Tetrahydrofolate <=> Glycine + H2O + 5,10-Methylenetetrahydrofolate  (cytosol)
   Genes: glyA

8. Glycine C-acetyltransferase (GLYAT), EC 2.3.1.37
   Acetyl-CoA + Glycine <=> L-2-Amino-3-oxobutanoate + Coenzyme A  (cytosol)

9. L-serine deaminase (SERD_L), EC 4.3.1.19
   L-Serine => Ammonium + Pyruvate  (cytosol)
   Genes: WP_012418045.1 or U0029_RS04130 or ilvA